Thiamine metabolism - Phytohabitans flavus
KEGG pathway pfla00730
Organism: Phytohabitans flavus (Prokaryotes > Bacteria > Actinomycetota > Phytohabitans)
The steps and any description are KEGG's general ones. This genome's genes are matched to them by orthology.
Class: Metabolism > Metabolism of cofactors and vitamins

Thiamine biosynthesis, prokaryotes, AIR (+ DXP/glycine) => TMP/TPP (module M00895, partly present):
1. Sulfur-carrier protein => Adenylyl-[sulfur-carrier protein]. Reaction R07459. No gene is listed for this step.
2. Adenylyl-[sulfur-carrier protein] => Thiocarboxy-[sulfur-carrier protein]. Reaction R07461. No gene is listed for this step.
3. New starting compound: Glycine => Iminoglycine. Glycine + Oxygen <=> Iminoglycine + Hydrogen peroxide (R07463, EC 1.4.3.19). Catalysed by glycine oxidase: thiO (Pflav_078110).
4. 1-Deoxy-D-xylulose 5-phosphate + Iminoglycine + Thiocarboxy-[sulfur-carrier protein] => 2-[(2R,5Z)-2-Carboxy-4-methylthiazol-5(2H)-ylidene]ethyl phosphate. Reaction R10247. No gene is listed for this step.
5. 2-[(2R,5Z)-2-Carboxy-4-methylthiazol-5(2H)-ylidene]ethyl phosphate => 2-(2-Carboxy-4-methylthiazol-5-yl)ethyl phosphate. Reaction R09977. No gene is listed for this step.
6. New starting compound: Aminoimidazole ribotide => 4-Amino-2-methyl-5-(phosphooxymethyl)pyrimidine. Aminoimidazole ribotide + S-Adenosyl-L-methionine <=> 4-Amino-2-methyl-5-(phosphooxymethyl)pyrimidine + 5'-Deoxyadenosine + L-Methionine + Formate + CO (R03472, EC 4.1.99.17). Catalysed by phosphomethylpyrimidine synthase: thiC (Pflav_078150).
7. 4-Amino-2-methyl-5-(phosphooxymethyl)pyrimidine => 4-Amino-5-hydroxymethyl-2-methylpyrimidine diphosphate. ATP + 4-Amino-2-methyl-5-(phosphooxymethyl)pyrimidine <=> ADP + 4-Amino-5-hydroxymethyl-2-methylpyrimidine diphosphate (R04509, EC 2.7.4.7). Catalysed by hydroxymethylpyrimidine/phosphomethylpyrimidine kinase: Pflav_078140.
8. 4-Amino-5-hydroxymethyl-2-methylpyrimidine diphosphate + 2-(2-Carboxy-4-methylthiazol-5-yl)ethyl phosphate => Thiamin monophosphate. 4-Amino-5-hydroxymethyl-2-methylpyrimidine diphosphate + 2-(2-Carboxy-4-methylthiazol-5-yl)ethyl phosphate <=> Thiamin monophosphate + Diphosphate + CO2 (R10712, EC 2.5.1.3). Catalysed by thiamine-phosphate pyrophosphorylase: thiE (Pflav_078100), Pflav_078130.
9. Thiamin monophosphate => Thiamin diphosphate. ATP + Thiamin monophosphate <=> ADP + Thiamin diphosphate (R00617, EC 2.7.4.16). Catalysed by thiamine-monophosphate kinase: thiL (Pflav_085640).

Thiamine salvage pathway, HMP/HET => TMP (module M00899, partly present):
1. 5-(2-Hydroxyethyl)-4-methylthiazole => 4-Methyl-5-(2-phosphooxyethyl)thiazole. Reaction R04448. No gene is listed for this step.
2. New starting compound: 4-Amino-5-hydroxymethyl-2-methylpyrimidine => 4-Amino-2-methyl-5-(phosphooxymethyl)pyrimidine. ATP + 4-Amino-5-hydroxymethyl-2-methylpyrimidine <=> ADP + 4-Amino-2-methyl-5-(phosphooxymethyl)pyrimidine (R03471, EC 2.7.1.49). Catalysed by hydroxymethylpyrimidine/phosphomethylpyrimidine kinase: Pflav_078140.
3. 4-Amino-2-methyl-5-(phosphooxymethyl)pyrimidine => 4-Amino-5-hydroxymethyl-2-methylpyrimidine diphosphate. Reaction R04509 (Pflav_078140), as in step 7 of module M00895.
4. 4-Amino-5-hydroxymethyl-2-methylpyrimidine diphosphate + 4-Methyl-5-(2-phosphooxyethyl)thiazole => Thiamin monophosphate. 4-Amino-5-hydroxymethyl-2-methylpyrimidine diphosphate + 4-Methyl-5-(2-phosphooxyethyl)thiazole <=> Diphosphate + Thiamin monophosphate (R03223, EC 2.5.1.3). Catalysed by thiamine-phosphate pyrophosphorylase: thiE, Pflav_078130.

Further reactions:
* Thiamin monophosphate => Thiamine. Thiamin monophosphate + H2O <=> Thiamine + Orthophosphate (R02135, EC 3.1.3.100). Catalysed by ribosome biogenesis GTPase / thiamine phosphate phosphatase: rsgA_1 (Pflav_050070), rsgA_2 (Pflav_080510).
* Thiamin diphosphate => Thiamin monophosphate. Thiamin diphosphate + H2O <=> Thiamin monophosphate + Orthophosphate (R00615, EC 3.6.1.-). Catalysed by ribosome biogenesis GTPase / thiamine phosphate phosphatase: rsgA_1, rsgA_2.
* Thiamin diphosphate => Thiamin triphosphate. Thiamin diphosphate + ADP <=> Thiamin triphosphate + AMP (R11319, EC 2.7.4.3). Catalysed by adenylate kinase: adk_1 (Pflav_072150), adk_2 (Pflav_077950).
* D-Glyceraldehyde 3-phosphate + Pyruvate => 1-Deoxy-D-xylulose 5-phosphate. Pyruvate + D-Glyceraldehyde 3-phosphate <=> 1-Deoxy-D-xylulose 5-phosphate + CO2 (R05636, EC 2.2.1.7). Catalysed by 1-deoxy-D-xylulose-5-phosphate synthase: dxs (Pflav_088780).
* [Enzyme]-cysteine + L-Cysteine => [Enzyme]-S-sulfanylcysteine. [Enzyme]-cysteine + L-Cysteine <=> [Enzyme]-S-sulfanylcysteine + L-Alanine (R07460, EC 2.8.1.7). Catalysed by cysteine desulfurase: Pflav_053430, iscS_2 (Pflav_084760).
